Organism: Carica papaya
Source: MapMan bin assignment (PLAZA 5.0)

Genes assigned to this bin (1):
- Cpa.g.sc27.58

MapMan bin: DNA damage response > nucleotide excision repair (NER) > multi-functional TFIIh complex > core module > subunit TFB2
Identifier: 14.6.3.2.5
Parent bin: DNA damage response > nucleotide excision repair (NER) > multi-functional TFIIh complex > core module
